A KEGG organism pathway
Organism: Vitreoscilla massiliensis (Prokaryotes > Bacteria > Betaproteobacteria > Vitreoscilla)
The steps and any description are KEGG's general ones. This genome's genes are matched to them by orthology.
Only part of this genome's gene assignments is listed here.

[Reaction sequence 1 (genes listed for only part of it)]
(1) Phosphatidate => CDP-diacylglycerol. CTP + Phosphatidate <=> Diphosphate + CDP-diacylglycerol (R01799, EC 2.7.7.41). Catalysed by phosphatidate cytidylyltransferase: LVJ82_06745, LVJ82_11335.
(2) CDP-diacylglycerol => Phosphatidylserine. CDP-diacylglycerol + L-Serine <=> CMP + Phosphatidylserine (R01800, EC 2.7.8.8). Catalysed by CDP-diacylglycerol---serine O-phosphatidyltransferase: pssA (LVJ82_12910).
(3) Phosphatidylserine => Phosphatidylethanolamine. Reaction R02055.

[Further reactions]
  1,2-Diacyl-sn-glycerol => Phosphatidate. ATP + 1,2-Diacyl-sn-glycerol <=> ADP + Phosphatidate (R02240, EC 2.7.1.107). Catalysed by diacylglycerol kinase (ATP): LVJ82_16095.
  Phosphatidylcholine => 1-Acyl-sn-glycero-3-phosphocholine. Phosphatidylcholine + H2O <=> 1-Acyl-sn-glycero-3-phosphocholine + Fatty acid (R01315, EC 3.1.1.4). Catalysed by phospholipase A1/A2: LVJ82_03125.
  Phosphatidylcholine => 2-Acyl-sn-glycero-3-phosphocholine. Phosphatidylcholine + H2O <=> 2-Acyl-sn-glycero-3-phosphocholine + Fatty acid (R01316, EC 3.1.1.32). Catalysed by phospholipase A1/A2: LVJ82_03125.
  sn-Glycero-3-phosphocholine => sn-Glycerol 3-phosphate + Choline. sn-Glycero-3-phosphocholine + H2O <=> Choline + sn-Glycerol 3-phosphate (R01030, EC 3.1.4.46). Catalysed by glycerophosphoryl diester phosphodiesterase: LVJ82_16595.
  sn-Glycerol 3-phosphate <=> Glycerone phosphate. sn-Glycerol 3-phosphate + NAD+ <=> Glycerone phosphate + NADH + H+ (R00842, EC 1.1.1.94). Catalysed by glycerol-3-phosphate dehydrogenase (NAD(P)+): LVJ82_05235.
  1-Acyl-sn-glycerol 3-phosphate => Phosphatidate. Phosphatidate + CoA <=> 1-Acyl-sn-glycerol 3-phosphate + Acyl-CoA (R02241, EC 2.3.1.51). Catalysed by 1-acyl-sn-glycerol-3-phosphate acyltransferase: LVJ82_05100, LVJ82_11060.
  sn-Glycerol 3-phosphate <=> Glycerone phosphate. sn-Glycerol 3-phosphate + NADP+ <=> Glycerone phosphate + NADPH + H+ (R00844, EC 1.1.1.94). Catalysed by glycerol-3-phosphate dehydrogenase (NAD(P)+): LVJ82_05235.
  sn-Glycerol 3-phosphate <=> Glycerone phosphate. sn-Glycerol 3-phosphate + FAD <=> Glycerone phosphate + FADH2 (R00848, EC 1.1.5.3). Catalysed by glycerol-3-phosphate dehydrogenase: LVJ82_06290.
  sn-Glycerol 3-phosphate => 1-Acyl-sn-glycerol 3-phosphate. Acyl phosphate + sn-Glycerol 3-phosphate <=> 1-Acyl-sn-glycerol 3-phosphate + Orthophosphate (R12241, EC 2.3.1.275). Catalysed by acyl phosphate:glycerol-3-phosphate acyltransferase: plsY (LVJ82_16115).
  Phosphatidylserine => 2-Acyl-sn-glycero-3-phosphoserine. Phosphatidylserine + H2O <=> 2-Acyl-sn-glycero-3-phosphoserine + Fatty acid (R04034, EC 3.1.1.32). Catalysed by phospholipase A1/A2: LVJ82_03125.
  Phosphatidylethanolamine => 1-Acyl-sn-glycero-3-phosphoethanolamine. Phosphatidylethanolamine + H2O <=> 1-Acyl-sn-glycero-3-phosphoethanolamine + Fatty acid (R02053, EC 3.1.1.4). Catalysed by phospholipase A1/A2: LVJ82_03125.
  sn-Glycero-3-phosphoethanolamine => Ethanolamine + sn-Glycerol 3-phosphate. sn-Glycero-3-phosphoethanolamine + H2O <=> Ethanolamine + sn-Glycerol 3-phosphate (R01470, EC 3.1.4.46). Catalysed by glycerophosphoryl diester phosphodiesterase: LVJ82_16595.
  Phosphatidylethanolamine => 2-Acyl-sn-glycero-3-phosphoethanolamine. Phosphatidylethanolamine + H2O <=> 2-Acyl-sn-glycero-3-phosphoethanolamine + Fatty acid (R02054, EC 3.1.1.32). Catalysed by phospholipase A1/A2: LVJ82_03125.
  CDP-diacylglycerol => Phosphatidylglycerophosphate. CDP-diacylglycerol + sn-Glycerol 3-phosphate <=> CMP + Phosphatidylglycerophosphate (R01801, EC 2.7.8.5). Catalysed by CDP-diacylglycerol---glycerol-3-phosphate 3-phosphatidyltransferase: pgsA (LVJ82_04740), LVJ82_11360.
  Phosphatidylglycerophosphate => Phosphatidylglycerol. Phosphatidylglycerophosphate + H2O <=> Phosphatidylglycerol + Orthophosphate (R02029, EC 3.1.3.27). Catalysed by phosphatidylglycerophosphatase A: LVJ82_15385.
  CDP-diacylglycerol + Phosphatidylglycerol => Cardiolipin. Phosphatidylglycerol + CDP-diacylglycerol <=> Cardiolipin + CMP (R02030, EC 2.7.8.41). Catalysed by cardiolipin synthase (CMP-forming): pgsA.
  Phosphatidylglycerol => Cardiolipin. 2 Phosphatidylglycerol <=> Cardiolipin + Glycerol (R07390, EC 2.7.8.-). Catalysed by cardiolipin synthase A/B: LVJ82_12935.
  Phosphatidylglycerol => Cardiolipin. Phosphatidylglycerol + Phosphatidylethanolamine <=> Cardiolipin + Ethanolamine (R11062, EC 2.7.8.-). Catalysed by cardiolipin synthase C: LVJ82_10920.

The pathway described above: Glycerophospholipid metabolism - Vitreoscilla massiliensis
KEGG pathway vms00564
Class: Metabolism > Lipid metabolism
